Pathway: Mannose type O-glycan biosynthesis - Acropora millepora
KEGG pathway amil00515
Organism: Acropora millepora (Eukaryotes > Animals > other Eumetazoa > Cnidarians)
Genes are placed on KEGG's reference pathway by orthology. The organism may not use every step.
Class: Metabolism > Glycan biosynthesis and metabolism

Biosynthesis of mammalian O-mannosyl glycans is initiated by the transfer of mannose from mannose-P-Dol to serine or threonine residue, followed by extensions with N-acetylglucosamine (GlcNAc) and galactose (Gal) to generate core M1, M2 and M3 glycans. Core M1 and M2 glycans can then be further attached by fucose residues, sialic acid terminals and sulfatded glucuroinc acid terminals. Core M3 glycan is involved in the synthesis of alpha-dystroglycan, a heavily glycosylated protein found in muscle and brain tissues. Core M3 glycan contains a tandem repeat of ribitol 5-phosphate (Rbo5P) and -alpha3-GlcA-beta3-Xyl- repeating structures. Defects of genes encoding core glycans and modified core M3 glycans are associated with various congenital diseases, such as muscular dystrophies caused by reduced O-mannosylation of alpha-dystroglycan in skeletal muscles.

O-glycan biosynthesis, mannose type (core M3) (module M00872, complete in this genome):
(1) Dolichyl phosphate D-mannose + [Protein]-L-serine => (Man)1 (Ser/Thr)1. Dolichyl phosphate D-mannose + [Protein]-L-serine <=> Dolichyl phosphate + G13027 (R07620, EC 2.4.1.109). Catalysed by dolichyl-phosphate-mannose-protein mannosyltransferase: 114956823, 114963484.
(2) (Man)1 (Ser/Thr)1 => (GlcNAc)1 (Man)1 (Ser/Thr)1. UDP-N-acetyl-D-glucosamine + G13027 <=> UDP + G13087 (R11407, EC 2.4.1.312). Catalysed by protein O-mannose beta-1,4-N-acetylglucosaminyltransferase: 114957735.
(3) (GlcNAc)1 (Man)1 (Ser/Thr)1 => O-mannose core M3. G13087 + UDP-N-acetyl-D-galactosamine <=> O-mannose core M3 + UDP (R12292, EC 2.4.1.313). Catalysed by beta-1,3-N-acetylgalactosaminyltransferase 2: 114965109.
(4) O-mannose core M3 => Phospho-core M3. O-mannose core M3 + ATP <=> Phospho-core M3 + ADP (R12293, EC 2.7.1.183). Catalysed by glycoprotein-mannosyl O6-kinase: 114953313, 114976608.
(5) New starting compound: CTP + D-Ribitol 5-phosphate => CDP-ribitol. CTP + D-Ribitol 5-phosphate <=> Diphosphate + CDP-ribitol (R02921, EC 2.7.7.40). Catalysed by D-ribitol-5-phosphate cytidylyltransferase: 114948643.
(6) CDP-ribitol + Phospho-core M3 => (GalNAc)1 (GlcNAc)1 (Man)1 (Rib-ol)1 (P)2 (Ser/Thr)1. Phospho-core M3 + CDP-ribitol <=> G13093 + CMP (R12294, EC 2.7.8.-). Catalysed by fukutin: 114956050.
(7) (GalNAc)1 (GlcNAc)1 (Man)1 (Rib-ol)1 (P)2 (Ser/Thr)1 => (GalNAc)1 (GlcNAc)1 (Man)1 (Rib-ol)2 (P)3 (Ser/Thr)1. G13093 + CDP-ribitol <=> G13094 + CMP (R12295, EC 2.7.8.-). Catalysed by fukutin-related protein: 114950723, 122964145.
(8) (GalNAc)1 (GlcNAc)1 (Man)1 (Rib-ol)2 (P)3 (Ser/Thr)1 => (GalNAc)1 (GlcNAc)1 (Man)1 (Rib-ol)2 (Xyl)1 (P)3 (Ser/Thr)1. UDP-D-xylose + G13094 <=> UDP + G13095 (R12244, EC 2.4.2.61). Catalysed by alpha-dystroglycan beta1,4-xylosyltransferase: 114956532.
(9) (GalNAc)1 (GlcNAc)1 (Man)1 (Rib-ol)2 (Xyl)1 (P)3 (Ser/Thr)1 => (GalNAc)1 (GlcA)1 (GlcNAc)1 (Man)1 (Rib-ol)2 (Xyl)1 (P)3 (Ser/Thr)1. G13095 + UDP-D-glucuronate <=> G13096 + UDP (R12296, EC 2.4.1.-). Catalysed by beta-1,4-glucuronyltransferase 1: 114958382.
(10) (GalNAc)1 (GlcA)1 (GlcNAc)1 (Man)1 (Rib-ol)2 (Xyl)1 (P)3 (Ser/Thr)1 => (GalNAc)1 (GlcA)1 (GlcNAc)1 (Man)1 (Rib-ol)2 (Xyl)2 (P)3 (Ser/Thr)1. G13096 + UDP-D-xylose <=> G13097 + UDP (R12297, EC 2.4.2.-). Catalysed by glycosyltransferase-like protein LARGE: 114964647.
(11) (GalNAc)1 (GlcA)1 (GlcNAc)1 (Man)1 (Rib-ol)2 (Xyl)2 (P)3 (Ser/Thr)1 => (GalNAc)1 (GlcA)2 (GlcNAc)1 (Man)1 (Rib-ol)2 (Xyl)2 (P)3 (Ser/Thr)1. G13097 + UDP-D-glucuronate <=> G13098 + UDP (R12298, EC 2.4.1.-). Catalysed by glycosyltransferase-like protein LARGE: 114964647.

Further reactions:
(Man)1 (Ser/Thr)1 => (GlcNAc)1 (Man)1 (Ser/Thr)1. UDP-N-acetyl-D-glucosamine + G13027 <=> UDP + G13026 (R07619, EC 2.4.1.-). Catalysed by beta-1,2-N-acetylglucosaminyltransferase: 114961721.

Modules complete in this genome:
O-glycan biosynthesis, mannose type (core M3) (M00872)
